Organism: Carpinus fangiana
Source: MapMan bin assignment (PLAZA 5.0)

Genes assigned to this bin (1):
- Cfa015652

MapMan bin: Protein translocation > chloroplast > thylakoid membrane Sec1 translocation system > component SecE1
Identifier: 23.1.5.3
Parent bin: Protein translocation > chloroplast > thylakoid membrane Sec1 translocation system
